DUMP biosynthesis in Methylophaga lonarensis MPL

Class: Pyrimidine metabolism. Proteins placed by automatic annotation (unreviewed entries).

Sub-pathway: dUMP from dCTP (dUTP route)
Step 1 of 2: dCTP deaminase (EC 3.5.4.13). Genes: dcd (MPL1_12428, M7NTC5)
  dCTP + H2O + H(+) = dUTP + NH4(+) [RHEA:22680]
Step 2 of 2: dUTP diphosphatase (EC 3.6.1.23). Genes: dut (MPL1_00497, M7PV53)
  dUTP + H2O = dUMP + diphosphate + H(+) [RHEA:10248]
